One subsystem of EMBL GEMs Noviherbaspirillum autotrophicum TSA66, a genome-scale metabolic model of Noviherbaspirillum autotrophicum TSA66: 53 reactions and 35 genes.
The model file names no subsystems; reactions are grouped by the subsystem or pathway that their identifiers have in BiGG, VMH, KEGG or MetaCyc, so a group may be only a fragment of its pathway.

1. Acyl-CoA dehydrogenase (butanoyl-CoA), EC 1.3.99.3
   Butanoyl-CoA + Flavin adenine dinucleotide oxidized <-> Crotonoyl-CoA + Flavin adenine dinucleotide reduced  (cytosol)
   Genes: WP_040039050.1 or WP_040039417.1 or WP_040039968.1 or WP_040039969.1 or WP_040040710.1 or WP_040041421.1 or WP_052452491.1

2. 3-hydroxyacyl-CoA dehydratase (3-hydroxybutanoyl-CoA), EC 4.2.1.55
   (S)-3-Hydroxybutanoyl-CoA <-> Crotonoyl-CoA + H2O  (cytosol)
   Genes: WP_040038802.1 or WP_040039070.1 or WP_040039886.1 or WP_040040709.1 or WP_040041884.1 or WP_040041944.1

3. Acyl-CoA dehydrogenase (hexanoyl-CoA), EC 1.3.99.3
   Flavin adenine dinucleotide oxidized + Hexanoyl-CoA (n-C6:0CoA) <-> Flavin adenine dinucleotide reduced + Trans-Hex-2-enoyl-CoA  (cytosol)
   Genes: WP_040039050.1 or WP_040039417.1 or WP_040039968.1 or WP_040039969.1 or WP_040040710.1 or WP_040041421.1 or WP_052452491.1

4. 3-hydroxyacyl-CoA dehydratase (3-hydroxyhexanoyl-CoA), EC 4.2.1.74
   (S)-3-Hydroxyhexanoyl-CoA <-> H2O + Trans-Hex-2-enoyl-CoA  (cytosol)
   Genes: WP_040039070.1 or WP_040039886.1 or WP_040040709.1 or WP_040041884.1 or WP_040041944.1

5. Acyl-CoA dehydrogenase (octanoyl-CoA), EC 1.3.99.3
   Flavin adenine dinucleotide oxidized + Octanoyl-CoA (n-C8:0CoA) <-> Flavin adenine dinucleotide reduced + Trans-Oct-2-enoyl-CoA  (cytosol)
   Genes: WP_040039417.1 or WP_040039968.1 or WP_040039969.1 or WP_040040710.1 or WP_040041421.1 or WP_052452491.1

6. 3-hydroxyacyl-CoA dehydratase (3-hydroxyoctanoyl-CoA), EC 4.2.1.74
   (S)-3-Hydroxyoctanoyl-CoA <-> H2O + Trans-Oct-2-enoyl-CoA  (cytosol)
   Genes: WP_040039070.1 or WP_040039886.1 or WP_040040709.1 or WP_040041884.1 or WP_040041944.1

7. Acyl-CoA dehydrogenase (dodecanoyl-CoA), EC 1.3.99.3
   Dodecanoyl-CoA (n-C12:0CoA) + Flavin adenine dinucleotide oxidized -> Trans-Dodec-2-enoyl-CoA + Flavin adenine dinucleotide reduced  (cytosol)
   Genes: WP_040039417.1 or WP_040039968.1 or WP_040039969.1 or WP_040040710.1 or WP_040041421.1 or WP_052452491.1

8. 3-hydroxyacyl-CoA dehydratase (3-hydroxydodecanoyl-CoA), EC 4.2.1.74
   (S)-3-Hydroxydodecanoyl-CoA <-> Trans-Dodec-2-enoyl-CoA + H2O  (cytosol)
   Genes: WP_040039070.1 or WP_040039886.1 or WP_040040709.1 or WP_040041884.1 or WP_040041944.1

9. Acyl-CoA dehydrogenase (tetradecanoyl-CoA), EC 1.3.99.3
   Flavin adenine dinucleotide oxidized + Tetradecanoyl-CoA (n-C14:0CoA) <-> Flavin adenine dinucleotide reduced + Trans-Tetradec-2-enoyl-CoA  (cytosol)
   Genes: WP_040039417.1 or WP_040039968.1 or WP_040039969.1 or WP_040040710.1 or WP_040041421.1 or WP_052452491.1

10. 3-cis-2-trans-enoyl-CoA isomerase, EC 5.3.3.8
   Tetradecenoyl-CoA (n-C14:1CoA) <-> Trans-Tetradec-2-enoyl-CoA  (cytosol)
   Genes: WP_040039070.1 or WP_040041884.1 or WP_040041944.1 or WP_084199947.1

11. 3-hydroxyacyl-CoA dehydratase (3-hydroxytetradecanoyl-CoA), EC 4.2.1.74
   (S)-3-Hydroxytetradecanoyl-CoA <-> H2O + Trans-Tetradec-2-enoyl-CoA  (cytosol)
   Genes: WP_040039070.1 or WP_040039886.1 or WP_040040709.1 or WP_040041884.1 or WP_040041944.1

12. Acyl-CoA dehydrogenase (octadecanoyl-CoA)
   Flavin adenine dinucleotide oxidized + Stearoyl-CoA (n-C18:0CoA) <-> Flavin adenine dinucleotide reduced + Trans-Octadec-2-enoyl-CoA  (cytosol)
   Genes: WP_040039417.1 or WP_040039968.1 or WP_040039969.1 or WP_040040710.1 or WP_040041421.1 or WP_052452491.1

13. 3-cis-2-trans-enoyl-CoA isomerase, EC 5.3.3.8
   Octadecenoyl-CoA (n-C18:1CoA) <-> Trans-Octadec-2-enoyl-CoA  (cytosol)
   Genes: WP_040039070.1 or WP_040041884.1 or WP_040041944.1 or WP_084199947.1

14. 3-hydroxyacyl-CoA dehydratase (3-hydroxyoctadecanoyl-CoA), EC 4.2.1.134
   (S)-3-Hydroxyoctadecanoyl-CoA <-> H2O + Trans-Octadec-2-enoyl-CoA  (cytosol)
   Genes: WP_040039070.1 or WP_040041884.1 or WP_040041944.1

15. 3-cis-2-trans-enoyl-CoA isomerase, EC 5.3.3.8
   Hexadecenoyl-CoA (n-C16:1CoA) <-> Trans-Hexadec-2-enoyl-CoA  (cytosol)
   Genes: WP_040039070.1 or WP_040041884.1 or WP_040041944.1 or WP_084199947.1

16. Acyl-CoA dehydrogenase (hexadecanoyl-CoA), EC 1.3.99.3
   Flavin adenine dinucleotide oxidized + Palmitoyl-CoA (n-C16:0CoA) <-> Flavin adenine dinucleotide reduced + Trans-Hexadec-2-enoyl-CoA  (cytosol)
   Genes: WP_040039417.1 or WP_040039968.1 or WP_040039969.1 or WP_040040710.1 or WP_040041421.1 or WP_052452491.1

17. 3-hydroxyacyl-CoA dehydratase (3-hydroxyhexadecanoyl-CoA), EC 4.2.1.74
   (S)-3-Hydroxyhexadecanoyl-CoA <-> H2O + Trans-Hexadec-2-enoyl-CoA  (cytosol)
   Genes: WP_040039070.1 or WP_040039886.1 or WP_040040709.1 or WP_040041884.1 or WP_040041944.1

18. 3-hydroxyacyl-CoA dehydrogenase (3-oxooctadecanoyl-CoA), EC 1.1.1.35
   (S)-3-Hydroxyoctadecanoyl-CoA + Nicotinamide adenine dinucleotide -> 3-Oxooctadecanoyl-CoA + H+ + Nicotinamide adenine dinucleotide - reduced  (cytosol)
   Genes: WP_084199947.1

19. Acetyl-CoA acyltransferase (hexadecanoyl-CoA), (r)
   3-Oxooctadecanoyl-CoA + Coenzyme A <-> Acetyl-CoA + Palmitoyl-CoA (n-C16:0CoA)  (cytosol)
   Genes: WP_040039433.1 or WP_040041426.1 or WP_040042916.1

20. Acetyl-CoA C-acetyltransferase, EC 2.3.1.9
   2 Acetyl-CoA <-> Acetoacetyl-CoA + Coenzyme A  (cytosol)
   Genes: WP_040039433.1 or WP_040040708.1 or WP_040040743.1 or WP_040040753.1 or WP_040041225.1 or WP_040041426.1 or WP_040042916.1

21. 3-hydroxyacyl-CoA dehydrogenase (acetoacetyl-CoA), EC 1.1.1.35
   Acetoacetyl-CoA + H+ + Nicotinamide adenine dinucleotide - reduced <-> (S)-3-Hydroxybutanoyl-CoA + Nicotinamide adenine dinucleotide  (cytosol)
   Genes: WP_040040709.1

22. 3-hydroxyacyl-CoA dehydrogenase (acetoacetyl-CoA), EC 1.1.1.35
   (S)-3-Hydroxybutanoyl-CoA + Nicotinamide adenine dinucleotide -> Acetoacetyl-CoA + H+ + Nicotinamide adenine dinucleotide - reduced  (cytosol)
   Genes: WP_040038802.1 or WP_040039889.1 or WP_084199947.1

23. 3-ketoacyl-CoA thiolase, EC 2.3.1.9
   Acetoacetyl-CoA + Coenzyme A -> 2 Acetyl-CoA  (cytosol)
   Genes: WP_040039433.1 or WP_040039888.1

24. Acetyl-CoA C-acyltransferase (butanoyl-CoA) (r), EC 2.3.1.9
   Acetyl-CoA + Butanoyl-CoA <-> 3-Oxohexanoyl-CoA + Coenzyme A  (cytosol)
   Genes: WP_040039433.1 or WP_040040708.1 or WP_040041426.1 or WP_040042916.1

25. 3-hydroxyacyl-CoA dehydrogenase (3-oxohexanoyl-CoA), EC 1.1.1.35
   3-Oxohexanoyl-CoA + H+ + Nicotinamide adenine dinucleotide - reduced <-> (S)-3-Hydroxyhexanoyl-CoA + Nicotinamide adenine dinucleotide  (cytosol)
   Genes: WP_040040709.1

26. 3-hydroxyacyl-CoA dehydrogenase (3-oxohexanoyl-CoA), EC 1.1.1.35
   (S)-3-Hydroxyhexanoyl-CoA + Nicotinamide adenine dinucleotide -> 3-Oxohexanoyl-CoA + H+ + Nicotinamide adenine dinucleotide - reduced  (cytosol)
   Genes: WP_040039889.1 or WP_084199947.1

27. Acetyl-CoA C-acyltransferase (hexanoyl-CoA) (r), EC 2.3.1.9
   Acetyl-CoA + Hexanoyl-CoA (n-C6:0CoA) <-> 3-Oxooctanoyl-CoA + Coenzyme A  (cytosol)
   Genes: WP_040039433.1 or WP_040040708.1 or WP_040041426.1 or WP_040042916.1

28. 3-hydroxyacyl-CoA dehydrogenase (3-oxooctanoyl-CoA), EC 1.1.1.35
   3-Oxooctanoyl-CoA + H+ + Nicotinamide adenine dinucleotide - reduced <-> (S)-3-Hydroxyoctanoyl-CoA + Nicotinamide adenine dinucleotide  (cytosol)
   Genes: WP_040040709.1

29. 3-hydroxyacyl-CoA dehydrogenase (3-oxooctanoyl-CoA), EC 1.1.1.35
   (S)-3-Hydroxyoctanoyl-CoA + Nicotinamide adenine dinucleotide -> 3-Oxooctanoyl-CoA + H+ + Nicotinamide adenine dinucleotide - reduced  (cytosol)
   Genes: WP_040039889.1 or WP_084199947.1

30. Acetyl-CoA C-acyltransferase (octanoyl-CoA) (r), EC 2.3.1.9
   Acetyl-CoA + Octanoyl-CoA (n-C8:0CoA) <-> 3-Oxodecanoyl-CoA + Coenzyme A  (cytosol)
   Genes: WP_040039433.1 or WP_040040708.1 or WP_040041426.1 or WP_040042916.1

31. 3-hydroxyacyl-CoA dehydrogenase (3-oxodecanoyl-CoA), EC 1.1.1.35
   3-Oxodecanoyl-CoA + H+ + Nicotinamide adenine dinucleotide - reduced <-> (S)-3-Hydroxydecanoyl-CoA + Nicotinamide adenine dinucleotide  (cytosol)
   Genes: WP_040040709.1

32. 3-hydroxyacyl-CoA dehydratase (3-hydroxydecanoyl-CoA), EC 4.2.1.74
   (S)-3-Hydroxydecanoyl-CoA <-> Trans-Dec-2-enoyl-CoA + H2O  (cytosol)
   Genes: WP_040039070.1 or WP_040039886.1 or WP_040040709.1 or WP_040041884.1 or WP_040041944.1

33. Acyl-CoA dehydrogenase (decanoyl-CoA), EC 1.3.99.3
   Decanoyl-CoA (n-C10:0CoA) + Flavin adenine dinucleotide oxidized <-> Trans-Dec-2-enoyl-CoA + Flavin adenine dinucleotide reduced  (cytosol)
   Genes: WP_040039417.1 or WP_040039968.1 or WP_040039969.1 or WP_040040710.1 or WP_040041421.1 or WP_052452491.1

34. 3-hydroxyacyl-CoA dehydrogenase (3-oxodecanoyl-CoA), EC 1.1.1.35
   (S)-3-Hydroxydecanoyl-CoA + Nicotinamide adenine dinucleotide -> 3-Oxodecanoyl-CoA + H+ + Nicotinamide adenine dinucleotide - reduced  (cytosol)
   Genes: WP_040039889.1 or WP_084199947.1

35. Acetyl-CoA C-acyltransferase (dodecanoyl-CoA) (r), EC 2.3.1.9
   Acetyl-CoA + Dodecanoyl-CoA (n-C12:0CoA) <-> 3-Oxotetradecanoyl-CoA + Coenzyme A  (cytosol)
   Genes: WP_040039433.1 or WP_040040708.1 or WP_040041426.1 or WP_040042916.1

36. 3-hydroxyacyl-CoA dehydrogenase (3-oxotetradecanoyl-CoA), EC 1.1.1.35
   3-Oxotetradecanoyl-CoA + H+ + Nicotinamide adenine dinucleotide - reduced <-> (S)-3-Hydroxytetradecanoyl-CoA + Nicotinamide adenine dinucleotide  (cytosol)
   Genes: WP_040040709.1

37. 3-hydroxyacyl-CoA dehydrogenase (3-oxotetradecanoyl-CoA), EC 1.1.1.35
   (S)-3-Hydroxytetradecanoyl-CoA + Nicotinamide adenine dinucleotide -> 3-Oxotetradecanoyl-CoA + H+ + Nicotinamide adenine dinucleotide - reduced  (cytosol)
   Genes: WP_040039889.1 or WP_084199947.1

38. Acetyl-CoA C-acyltransferase (tetradecanoyl-CoA) (r), EC 2.3.1.9
   Acetyl-CoA + Tetradecanoyl-CoA (n-C14:0CoA) <-> 3-Oxohexadecanoyl-CoA + Coenzyme A  (cytosol)
   Genes: WP_040039433.1 or WP_040040708.1 or WP_040041426.1 or WP_040042916.1

39. 3-hydroxyacyl-CoA dehydrogenase (3-oxohexadecanoyl-CoA), EC 1.1.1.35
   3-Oxohexadecanoyl-CoA + H+ + Nicotinamide adenine dinucleotide - reduced <-> (S)-3-Hydroxyhexadecanoyl-CoA + Nicotinamide adenine dinucleotide  (cytosol)
   Genes: WP_040040709.1

40. 3-hydroxyacyl-CoA dehydrogenase (3-oxohexadecanoyl-CoA), EC 1.1.1.35
   (S)-3-Hydroxyhexadecanoyl-CoA + Nicotinamide adenine dinucleotide -> 3-Oxohexadecanoyl-CoA + H+ + Nicotinamide adenine dinucleotide - reduced  (cytosol)
   Genes: WP_040039889.1 or WP_084199947.1

41. Acetyl-CoA carboxylase, EC 6.4.1.2
   Acetyl-CoA + ATP + Bicarbonate -> ADP + H+ + Malonyl-CoA + Phosphate  (cytosol)
   Genes: WP_040039896.1 and WP_040039897.1 and WP_040040867.1 and WP_040040939.1

42. Malonyl-CoA-ACP transacylase, EC 2.3.1.86
   Acyl carrier protein + Malonyl-CoA <-> Coenzyme A + Malonyl-[acyl-carrier protein]  (cytosol)
   Genes: WP_040041348.1 or (WP_040041346.1 and WP_040041348.1)

43. Fatty acid biosynthesis (n-C12:0)
   Acetoacetyl-ACP + 14 H+ + 4 Malonyl-[acyl-carrier protein] + 10 Nicotinamide adenine dinucleotide phosphate - reduced -> 4 Acyl carrier protein + 4 CO2 + Dodecanoyl-ACP (n-C12:0ACP) + 5 H2O + 10 Nicotinamide adenine dinucleotide phosphate  (cytosol)
   Genes: WP_040039732.1 and WP_040041253.1 and WP_040041345.1 and WP_040041347.1

44. Acetyl-CoA ACP transacylase, EC 2.3.1.86
   Acyl carrier protein + Acetyl-CoA <-> Acetyl-ACP + Coenzyme A  (cytosol)
   Genes: WP_040041345.1 or WP_040041349.1 or WP_040041424.1 or (WP_040041346.1 and WP_040041349.1)

45. Beta-ketoacyl-ACP synthase, EC 2.3.1.86
   Acetyl-ACP + H+ + Malonyl-[acyl-carrier protein] -> Acyl carrier protein + Acetoacetyl-ACP + CO2  (cytosol)
   Genes: WP_040041345.1 or WP_040041424.1

46. Fatty acid biosynthesis (n-C14:0)
   Acetoacetyl-ACP + 17 H+ + 5 Malonyl-[acyl-carrier protein] + 12 Nicotinamide adenine dinucleotide phosphate - reduced -> 5 Acyl carrier protein + 5 CO2 + 6 H2O + Myristoyl-ACP (n-C14:0ACP) + 12 Nicotinamide adenine dinucleotide phosphate  (cytosol)
   Genes: WP_040039732.1 and WP_040041253.1 and WP_040041345.1 and WP_040041347.1

47. Fatty acid biosynthesis (n-C16:0)
   Acetoacetyl-ACP + 20 H+ + 6 Malonyl-[acyl-carrier protein] + 14 Nicotinamide adenine dinucleotide phosphate - reduced -> 6 Acyl carrier protein + 6 CO2 + 7 H2O + 14 Nicotinamide adenine dinucleotide phosphate + Palmitoyl-ACP (n-C16:0ACP)  (cytosol)
   Genes: WP_040039732.1 and WP_040041253.1 and WP_040041345.1 and WP_040041347.1

48. 3-hydroxy-myristoyl-ACP synthesis
   Dodecanoyl-ACP (n-C12:0ACP) + 2 H+ + Malonyl-[acyl-carrier protein] + Nicotinamide adenine dinucleotide phosphate - reduced -> (R)-3-Hydroxytetradecanoyl-[acyl-carrier protein] + Acyl carrier protein + CO2 + Nicotinamide adenine dinucleotide phosphate  (cytosol)
   Genes: WP_040041345.1 and WP_040041347.1

49. Beta-ketoacyl-ACP synthase (2), EC 2.3.1.180
   Acetyl-CoA + H+ + Malonyl-[acyl-carrier protein] -> Acetoacetyl-ACP + CO2 + Coenzyme A  (cytosol)
   Genes: WP_040041345.1 or WP_040041349.1 or WP_040041424.1

50. Malonyl-ACP decarboxylase, EC 4.1.1.87
   H+ + Malonyl-[acyl-carrier protein] -> Acetyl-ACP + CO2  (cytosol)
   Genes: WP_040041345.1 or WP_040041424.1

51. Acetyl-CoA C-acyltransferase (decanoyl-CoA) (r), EC 2.3.1.9
   3-Oxododecanoyl-CoA + Coenzyme A -> Acetyl-CoA + Decanoyl-CoA (n-C10:0CoA)  (cytosol)
   Genes: WP_040039433.1 or WP_040040708.1 or WP_040041426.1 or WP_040042916.1

52. 3-hydroxyacyl-CoA dehydrogenase (3-oxododecanoyl-CoA), EC 1.1.1.35
   3-Oxododecanoyl-CoA + H+ + Nicotinamide adenine dinucleotide - reduced <-> (S)-3-Hydroxydodecanoyl-CoA + Nicotinamide adenine dinucleotide  (cytosol)
   Genes: WP_040040709.1

53. 3-hydroxyacyl-CoA dehydrogenase (3-oxododecanoyl-CoA), EC 1.1.1.35
   (S)-3-Hydroxydodecanoyl-CoA + Nicotinamide adenine dinucleotide -> 3-Oxododecanoyl-CoA + H+ + Nicotinamide adenine dinucleotide - reduced  (cytosol)
   Genes: WP_040039889.1 or WP_084199947.1

Genes: WP_040039433.1, WP_040040708.1, WP_040040743.1, WP_040040753.1, WP_040041225.1, WP_040041426.1, WP_040042916.1, WP_040039896.1, WP_040039897.1, WP_040040867.1, WP_040040939.1, WP_040039050.1, WP_040039417.1, WP_040039968.1, WP_040039969.1, WP_040040710.1, WP_040041421.1, WP_052452491.1, WP_040041345.1, WP_040041349.1, WP_040041424.1, WP_040041346.1, WP_040039732.1, WP_040041253.1, WP_040041347.1, WP_040039070.1, WP_040041884.1, WP_040041944.1, WP_084199947.1, WP_040038802.1, WP_040039886.1, WP_040040709.1, WP_040039889.1, WP_040039888.1, WP_040041348.1

Subsystem: Membrane Lipid Metabolism